Pyrroloquinoline quinone biosynthesis in Marinobacter guineae

Class: Cofactor biosynthesis. Proteins placed by automatic annotation (unreviewed entries).

Member: pyrroloquinoline-quinone synthase (EC 1.3.3.11). Genes: pqqC (CLH62_14105, A0A2G1VFD9)
  6-(2-amino-2-carboxyethyl)-7,8-dioxo-1,2,3,4,7,8-hexahydroquinoline-2,4-dicarboxylate + 3 O2 = pyrroloquinoline quinone + 2 H2O2 + 2 H2O + H(+) [RHEA:10692]
Member: PqqA peptide cyclase (EC 1.21.98.4). Genes: pqqE (CLH62_14115, A0A2G1VF93), pqqE (CLH62_06880, A0A2G1VL21)
  [PQQ precursor protein] + S-adenosyl-L-methionine = E-Y cross-linked-[PQQ precursor protein] + 5'-deoxyadenosine + L-methionine + H(+) [RHEA:56836]
Other members. Genes: pqqD (CLH62_14110, A0A2G1VF95), pqqB (CLH62_14100, A0A2G1VFB5), pqqA (CLH62_14095, A0A2G1VFY2), pqqA (CLH62_06870, A0A2G1VLB8), pqqD (CLH62_06875, A0A2G1VLE0)
